Organism: Consotaella salsifontis. Proteins placed by automatic annotation (unreviewed entries).

Sub-pathway: pyridoxine 5'-phosphate from D-erythrose 4-phosphate
Step 4 of 5: 4-hydroxythreonine-4-phosphate dehydrogenase (EC 1.1.1.262). Genes: pdxA (SAMN05428963_111113, A0A1T4SKR8)
  4-(phosphooxy)-L-threonine + NAD(+) = 3-amino-2-oxopropyl phosphate + CO2 + NADH [RHEA:32275]
Step 5 of 5: pyridoxine 5'-phosphate synthase (EC 2.6.99.2). Genes: pdxJ (SAMN05428963_12086, A0A1T4T7V4)
  3-amino-2-oxopropyl phosphate + 1-deoxy-D-xylulose 5-phosphate = pyridoxine 5'-phosphate + phosphate + 2 H2O + H(+) [RHEA:15265]

Pathway: pyridoxine 5'-phosphate biosynthesis (cofactor biosynthesis) in Consotaella salsifontis.
